EMBL GEMs Ekhidna lutea DSM 19307: genome-scale metabolic model of Ekhidna lutea DSM 19307
Built automatically with CarveMe from the RefSeq genome (Machado et al. 2018, PMID 30192979).

The model has 1359 reactions, 1027 metabolites and 547 genes. Metabolites by compartment: cytosol 747, periplasm 150, extracellular space 130.
The model file names no subsystems; reactions are grouped by the subsystem or pathway that their identifiers have in BiGG, VMH, KEGG or MetaCyc, so a group may be only a fragment of its pathway.

Subsystems (reactions, genes):
- Exchange and demand reactions: 132, 0
- Cell Envelope Biosynthesis: 123, 38
- Cofactor and Prosthetic Group Biosynthesis: 118, 99
- Nucleotide Salvage Pathway: 92, 43
- Glycerophospholipid metabolism: 84, 12
- Transport, Inner Membrane: 81, 17
- Transport, Outer Membrane Porin: 59, 3
- Alternate Carbon Metabolism: 59, 40
- Membrane Lipid Metabolism: 50, 27
- Transport: 39, 25
- Transport, extracellular: 33, 16
- Purine and Pyrimidine Biosynthesis: 22, 19
- Inorganic Ion Transport and Metabolism: 21, 13
- Methionine Metabolism: 20, 14
- Valine, leucine, and isoleucine metabolism: 19, 13
- Glycolysis / Gluconeogenesis: 19, 23
- Tyrosine, Tryptophan, and Phenylalanine Metabolism: 19, 18
- Lysine metabolism: 16, 9
- Amino acids and related molecules: 14, 8
- Histidine metabolism: 14, 14
- Arginine and proline metabolism: 13, 10
- Reactions with no subsystem: 13, 8
- Murein Biosynthesis: 12, 6
- Murein Recycling: 12, 13
- Threonine and Lysine Metabolism: 12, 14
- Folate Metabolism: 11, 7
- Citric Acid Cycle: 10, 15
- Transport, Outer Membrane: 9, 2
- Cysteine Metabolism: 9, 16
- Aromatic Compound degradation: 7, 2
- Lipids: 7, 12
- Glycine and Serine Metabolism: 7, 11
- Pentose phosphate pathway: 7, 7
- Glutamate metabolism: 7, 10
- Oxidative Phosphorylation: 7, 7
- Tyrosine metabolism: 6, 3
- Aromatic Compounds Degradation, B Ketoadipate pathway: 6, 1
- Amino Acid Metabolism: 6, 5
- NAD Metabolism: 6, 3
- Pyruvate metabolism: 5, 3
- Alanine and Aspartate Metabolism: 5, 8
- Nitrogen metabolism: 5, 3
- 4 hydroxyphenylacetate catabolism: 5, 2
- Fatty Acid Metabolism: 5, 0
- Glucan Metabolism: 5, 2
- Anaplerotic Reactions: 5, 5
- Aromatic Compounds Degradation, Toluene Pathway: 4, 2
- Nucleotide Metabolism: 4, 4
- Carbohydrates and related molecules: 4, 1
- Pyrimidine metabolism: 4, 4
- Valine, leucine and isoleucine degradation: 4, 2
- Fatty Acid Degradation: 3, 5
- Riboflavin metabolism: 3, 3
- TCA cycle: 3, 6
- Methylglyoxal Metabolism: 3, 4
- Membrane bioenergetics: 3, 1
- Fatty acid activation: 3, 3
- Energy Metabolism: 3, 3
- Glycine, serine, alanine, and threonine metabolism: 3, 2
- Fatty acid synthesis: 3, 7
- Coenzymes and prosthetic groups: 3, 2
- Vitamins and Cofactor Biosynthesis: 2, 2
- Propanoate metabolism: 2, 3
- Nucleotides and nucleic acids: 2, 1
- Nucleotides: 2, 3
- Glycerolipid metabolism: 2, 3
- Sulfur metabolism: 2, 1
- Other Amino Acid Metabolism: 2, 3
- Folate biosynthesis: 2, 2
- Polyprenyl Metabolism: 2, 1
- Phosphate and sulfur: 2, 0
- Central Metabolism: 2, 5
- Galactose metabolism: 2, 0
- Glyoxylate and dicarboxylate metabolism: 2, 2
- Glutathione metabolism: 2, 1
- Biomass and maintenance functions: 2, 3
- Gluconeogenesis: 2, 1
- Respiration: 2, 2
- Benzoate degradation: 1, 1
- Pyruvate Met: 1, 1
- IMP Biosynthesis: 1, 2
- Stickland Reaction: 1, 1
- Redox Metabolism: 1, 1
- Starch metabolism: 1, 1
- Phenylalanine, tyrosine and tryptophan biosynthesis: 1, 2
- Alternate Carbon and Nitrogen source, Amines and Polyamines Metabolism: 1, 1
- Purine metabolism: 1, 1
- Lysine biosynthesis: 1, 1
- UTP/CTP de novo Synthesis: 1, 1
- Phenylacetyl-CoA pathway: 1, 3
- Tetrahydrobiopterin: 1, 0
- Cellulose Metabolism: 1, 1
- Glycine, serine and threonine metabolism: 1, 0
- One carbon pool by folate: 1, 2
- Membrane Metabolism: 1, 0
- Glyoxylate Metabolism: 1, 0
- Glycogen Metabolism: 1, 1
- Calvin cycle/Pentose phosphate pathway: 1, 0
- Butanoate metabolism: 1, 3
- Putative Transporters: 1, 1
- Fatty acid elongation: 1, 7
- Respiratory chain: 1, 1
- Laminarine Metabolism: 1, 1
- Terpenoid backbone biosynthesis: 1, 1
- Inositol phosphate metabolism: 1, 1
- 1 2 Propanediol Catabolism: 1, 0
- Other: 1, 0
- Nitrite metabolism: 1, 1
- Phenylalanine metabolism: 1, 6
- Homogentisate Pathway: 1, 1
- Vitamin B6 metabolism: 1, 1
- Pyridoxine Metabolism: 1, 1
- Fructose and mannose metabolism: 1, 0
- Secondary transporters: 1, 1
- Alanine, aspartate and glutamate metabolism: 1, 0
- Lipopolysaccharide biosynthesis: 1, 1
- Cofactor and Prosthetic Group Metabolism: 1, 3

Biomass reaction Biomass reaction: 0.000215957 10-Formyltetrahydrofolate + 0.497466 L-Alanine + 0.000215957 S-Adenosyl-L-methionine + 0.286451 L-Arginine + 0.233442 L-Asparagine + 0.233442 L-Aspartate + 52.4155 ATP + 0.00504062 Calcium + 0.00504062 Chloride + 0.000557809 Coenzyme A + 9.68419e-05 Co2+ + 0.129292 CTP + 0.000686609 Cu2+ + 0.0886878 L-Cysteine + 0.0253397 DATP + 0.0261638 DCTP + 0.0261638 DGTP + 0.0253397 DTTP + 0.000215957 Flavin adenine dinucleotide oxidized + 0.00650293 Fe2+ + 0.00756142 Fe3+ + 0.254849 L-Glutamine + 0.254849 L-Glutamate + 0.59329 Glycine + 0.208303 GTP + 47.0666 H2O + 0.0917461 L-Histidine + 0.281354 L-Isoleucine + 0.189029 Potassium + 0.436303 L-Leucine + 0.332324 L-Lysine + 0.148832 L-Methionine + 0.00840103 Magnesium + 0.000215957 5,10-Methylenetetrahydrofolate + 0.000669178 Mn2+ + 9.68419e-05 Menaquinol 8 + 0.00177318 Nicotinamide adenine dinucleotide + 0.000432883 Nicotinamide adenine dinucleotide phosphate + 0.179414 L-Phenylalanine + 0.214074 L-Proline + 0.000215957 Pyridoxal 5'-phosphate + 0.000215957 Riboflavin + 0.208977 L-Serine + 0.004201 Sulfate + 0.000215957 5,6,7,8-Tetrahydrofolate + 0.000215957 Thiamine diphosphate + 0.245675 L-Threonine + 0.0550478 L-Tryptophan + 0.133541 L-Tyrosine + 0.0968419 Undecaprenyl-diphospho-N-acetylmuramoyl-(N-acetylglucosamine)-L-ala-D-glu-meso-2,6-diaminopimeloyl-D-ala-D-ala + 0.139553 UTP + 0.409798 L-Valine + 0.000330231 Zinc => 52.2462 ADP + 52.2462 H+ + 52.242 Phosphate + 0.749462 Diphosphate